EMBL GEMs Acetobacter cibinongensis 4H 1: Murein Recycling
Organism: Acetobacter cibinongensis 4H 1
14 reactions and 8 genes.
The model file names no subsystems; reactions are grouped by the subsystem or pathway that their identifiers have in BiGG, VMH, KEGG or MetaCyc, so a group may be only a fragment of its pathway.

1. Murein D,D-endopeptidase (murein4px4px4p) (periplasm)
   H2O + Three disacharide linked murein units (tetrapeptide crosslinked tetrapeptide (A2pm->D-ala) & tetrapeptide corsslinked tetrapeptide (A2pm->D-ala)) (middle of chain) -> Three disacharide linked murein units (tetrapeptide crosslinked tetrapeptide (A2pm->D-ala), one uncrosslinked tetrapaptide) (middle of chain)  (periplasm)

2. Murein lytic transglycosylase (murein4px4p4p) (periplasm)
   Three disacharide linked murein units (tetrapeptide crosslinked tetrapeptide (A2pm->D-ala), one uncrosslinked tetrapaptide) (middle of chain) -> N-Acetyl-D-glucosamine(anhydrous)N-Acetylmuramyl-tetrapeptide + Two disacharide linked murein units, tetrapeptide corsslinked tetrapeptide (A2pm->D-ala) (middle of chain)  (periplasm)
   Genes: WP_048838362.1 or WP_048839404.1 or WP_048839412.1 or WP_052944797.1 or WP_084597573.1

3. N-Acetyl-D-glucosamine(anhydrous)N-Acetylmuramyl-tetrapeptide amidase (periplasm)
   N-Acetyl-D-glucosamine(anhydrous)N-Acetylmuramyl-tetrapeptide + H2O -> L-alanine-D-glutamate-meso-2,6-diaminoheptanedioate-D-alanine + N-Acetyl-D-glucosamine(anhydrous)N-Acetylmuramic acid  (periplasm)
   Genes: WP_048837697.1

4. Tetrapeptide L,D-carboxypeptidase (periplasm)
   L-alanine-D-glutamate-meso-2,6-diaminoheptanedioate-D-alanine + H2O -> L-alanine-D-glutamate-meso-2,6-diaminoheptanedioate + D-Alanine  (periplasm)

5. GlcNAc-anhMurNAc transport in via proton symport (periplasm)
   N-Acetyl-D-glucosamine(anhydrous)N-Acetylmuramic acid [periplasm] + H+ [periplasm] -> N-Acetyl-D-glucosamine(anhydrous)N-Acetylmuramic acid [cytosol] + H+ [cytosol]

6. N-Acetyl-D-glucosamine(anhydrous)N-Acetylmuramyl beta -1,4-N-acetylglucosaminidase
   N-Acetyl-D-glucosamine(anhydrous)N-Acetylmuramic acid + H2O -> N-Acetyl-D-glucosamine + 1,6-anhydrous-N-Acetylmuramate  (cytosol)

7. N-acetylglucosamine kinase, EC 2.7.1.59
   N-Acetyl-D-glucosamine + ATP -> N-Acetyl-D-glucosamine 6-phosphate + ADP + H+  (cytosol)

8. 1,6-anhydrous-N-Acetylmuramate kinase
   1,6-anhydrous-N-Acetylmuramate + ATP + H2O -> N-acetylmuramate 6-phosphate + ADP + H+  (cytosol)
   Genes: WP_084597495.1

9. Murein D,D-endopeptidase (murein4px4p) (periplasm)
   H2O + Two disacharide linked murein units, tetrapeptide corsslinked tetrapeptide (A2pm->D-ala) (middle of chain) -> Two linked disacharide tetrapeptide murein units (uncrosslinked, middle of chain)  (periplasm)

10. Murein lytic transglycosylase (murein4p4p) (periplasm)
   Two linked disacharide tetrapeptide murein units (uncrosslinked, middle of chain) -> 2 N-Acetyl-D-glucosamine(anhydrous)N-Acetylmuramyl-tetrapeptide  (periplasm)
   Genes: WP_048838362.1 or WP_048839404.1 or WP_048839412.1 or WP_052944797.1 or WP_084597573.1

11. Murein L,D-endopeptidase (murein5px3p) (periplasm)
   H2O + Two disacharide linked murein units, pentapeptide corsslinked tripeptide (A2pm->A2pm) (middle of chain) -> Two linked disacharide pentapeptide and tripeptide murein units (uncrosslinked, middle of chain)  (periplasm)
   Genes: WP_048838798.1

12. Murein lytic transglycosylase (murein4p3p) (periplasm)
   Two linked disacharide tetrapeptide and tripeptide murein units (uncrosslinked, middle of chain) -> N-Acetyl-D-glucosamine(anhydrous)N-Acetylmuramyl-tripeptide + N-Acetyl-D-glucosamine(anhydrous)N-Acetylmuramyl-tetrapeptide  (periplasm)
   Genes: WP_048838362.1 or WP_048839404.1 or WP_048839412.1 or WP_052944797.1 or WP_084597573.1

13. N-Acetyl-D-glucosamine(anhydrous)N-Acetylmuramyl-tripeptide amidase (periplasm)
   N-Acetyl-D-glucosamine(anhydrous)N-Acetylmuramyl-tripeptide + H2O -> L-alanine-D-glutamate-meso-2,6-diaminoheptanedioate + N-Acetyl-D-glucosamine(anhydrous)N-Acetylmuramic acid  (periplasm)
   Genes: WP_048837697.1

14. Murein lytic transglycosylase (murein3p3p) (periplasm)
   Two linked disacharide tripeptide murein units (uncrosslinked, middle of chain) -> 2 N-Acetyl-D-glucosamine(anhydrous)N-Acetylmuramyl-tripeptide  (periplasm)
   Genes: WP_048838362.1 or WP_048839404.1 or WP_048839412.1 or WP_052944797.1 or WP_084597573.1

Genes: WP_048837697.1, WP_084597495.1, WP_048838798.1, WP_048838362.1, WP_048839404.1, WP_048839412.1, WP_052944797.1, WP_084597573.1